Organism: Komagataeibacter europaeus. Proteins placed by automatic annotation (unreviewed entries).

Sub-pathway: D-ribose 5-phosphate from D-ribulose 5-phosphate (non-oxidative stage)
Step 1 of 1: ribose-5-phosphate isomerase (EC 5.3.1.6). Genes: rpiA2 (KOEU_21770, A0A0M0EGA0), rpiA1 (KOEU_05010, A0A0M0EKM0)
  aldehydo-D-ribose 5-phosphate = D-ribulose 5-phosphate [RHEA:14657]

Sub-pathway: D-glyceraldehyde 3-phosphate and beta-D-fructose 6-phosphate from D-ribose 5-phosphate and D-xylulose 5-phosphate (non-oxidative stage)
Step 2 of 3: transaldolase (EC 2.2.1.2). Genes: tal2 (KOEU_21830, A0A0M0EG91), tal1 (KOEU_04960, A0A0M0EKL7)
  D-sedoheptulose 7-phosphate + D-glyceraldehyde 3-phosphate = D-erythrose 4-phosphate + beta-D-fructose 6-phosphate [RHEA:17053]

Sub-pathway: D-ribulose 5-phosphate from D-glucose 6-phosphate (oxidative stage)
Step 1 of 3: glucose-6-phosphate dehydrogenase (NADP(+)) (EC 1.1.1.49); glucose-6-phosphate dehydrogenase [NAD(P)(+)] (EC 1.1.1.363). Genes: zwf4 (KOEU_27520, A0A0M0EER1), zwf3 (KOEU_21810, A0A0M0EG85), zwf2 (KOEU_07710, A0A0M0EJR0), zwf1 (KOEU_04980, A0A0M0ELI1)
  D-glucose 6-phosphate + NADP(+) = 6-phospho-D-glucono-1,5-lactone + NADPH + H(+) [RHEA:15841]
Step 2 of 3: 6-phosphogluconolactonase (EC 3.1.1.31). Genes: pgl3 (KOEU_21780, A0A0M0EG86), pgl1 (KOEU_05000, A0A0M0EKN5)
  6-phospho-D-glucono-1,5-lactone + H2O = 6-phospho-D-gluconate + H(+) [RHEA:12556]

Not placed at a step:
Other members. Genes: gntZ (KOEU_21820, A0A0M0EGA4), gndA (KOEU_04970, A0A0M0EKL1)

Pathway: pentose phosphate pathway (carbohydrate degradation) in Komagataeibacter europaeus.
